O-Antigen repeat unit biosynthesis - Chromobacterium haemolyticum
KEGG pathway chae00542
Organism: Chromobacterium haemolyticum (Prokaryotes > Bacteria > Betaproteobacteria > Chromobacterium)
Derived from the reference map by orthology, which does not show that the pathway is active here.
Class: Metabolism > Glycan biosynthesis and metabolism

[Genes]
CH06BL_39430: glycosyl transferase [K02851; EC 2.7.8.33, 2.7.8.35]
